Phosphatidylinositol signaling pathway in Dromaius novaehollandiae

Class: Signal transduction. Proteins placed by automatic annotation (unreviewed entries).

Member. Genes: INPP4B (A0A8C4J1Y1)
  1D-myo-inositol 3,4-bisphosphate + H2O = 1D-myo-inositol 3-phosphate + phosphate [RHEA:43388]
Member. Genes: INPP4A (A0A8C4PDZ7)
  1D-myo-inositol 3,4-bisphosphate + H2O = 1D-myo-inositol 3-phosphate + phosphate [RHEA:43388]
  1D-myo-inositol 1,3,4-trisphosphate + H2O = 1D-myo-inositol 1,3-bisphosphate + phosphate [RHEA:43392]
Member. Genes: INPP4A (A0A7K9ALW2)
  1D-myo-inositol 1,3,4-trisphosphate + H2O = 1D-myo-inositol 1,3-bisphosphate + phosphate [RHEA:43392]
  1D-myo-inositol 3,4-bisphosphate + H2O = 1D-myo-inositol 3-phosphate + phosphate [RHEA:43388]
